A KEGG organism pathway
Organism: Mesobacillus jeotgali (Prokaryotes > Bacteria > Bacilli > Mesobacillus)
Derived from the reference map by orthology, which does not show that the pathway is active here.

Reaction sequence 1:
(1) Propanoyl-CoA => (S)-Methylmalonyl-CoA. ATP + Propanoyl-CoA + HCO3- <=> ADP + Orthophosphate + (S)-Methylmalonyl-CoA (R01859, EC 6.4.1.3). Catalysed by propionyl-CoA carboxylase beta subunit: FOF60_16665.
(2) (S)-Methylmalonyl-CoA <=> (R)-Methylmalonyl-CoA. (R)-Methylmalonyl-CoA <=> (S)-Methylmalonyl-CoA (R02765, EC 5.1.99.1). Catalysed by methylmalonyl-CoA/ethylmalonyl-CoA epimerase: mce (FOF60_16670).
(3) (R)-Methylmalonyl-CoA <=> Succinyl-CoA (R00833, EC 5.4.99.2). Catalysed by methylmalonyl-CoA mutase: scpA (FOF60_16715).

Further reactions:
* Propanoyl-CoA <=> Propenoyl-CoA. Electron-transferring flavoprotein + Propanoyl-CoA <=> Reduced electron-transferring flavoprotein + Propenoyl-CoA (R04432, EC 1.3.8.1). Catalysed by butyryl-CoA dehydrogenase: FOF60_23470.
* Propenoyl-CoA <=> 3-Hydroxypropionyl-CoA. 3-Hydroxypropionyl-CoA <=> Propenoyl-CoA + H2O (R03045, EC 4.2.1.17). Catalysed by enoyl-CoA hydratase: FOF60_09360.
* Oxaloacetate + Propanoyl-CoA <=> 2-Methylcitrate. 2-Methylcitrate + CoA <=> Propanoyl-CoA + Oxaloacetate + H2O (R00931, EC 2.3.3.5). Catalysed by 2-methylcitrate synthase: citZ (FOF60_18570).
* (Z)-But-2-ene-1,2,3-tricarboxylate <=> (2S,3R)-3-Hydroxybutane-1,2,3-tricarboxylate. (2S,3R)-3-Hydroxybutane-1,2,3-tricarboxylate <=> (Z)-But-2-ene-1,2,3-tricarboxylate + H2O (R04425, EC 4.2.1.99). Catalysed by aconitate hydratase A / 2-methylisocitrate dehydratase: acnA (FOF60_13195).
* (2S,3R)-3-Hydroxybutane-1,2,3-tricarboxylate <=> Succinate. (2S,3R)-3-Hydroxybutane-1,2,3-tricarboxylate <=> Pyruvate + Succinate (R00409, EC 4.1.3.30). Catalysed by isocitrate/methylisocitrate lyase: aceA (FOF60_01755); methylisocitrate lyase: prpB (FOF60_22460).
* Propanoyl-CoA <=> Propionyladenylate. Propionyladenylate + CoA <=> AMP + Propanoyl-CoA (R00926, EC 6.2.1.1). Catalysed by acetyl-CoA synthetase: FOF60_18805, acsA (FOF60_18870).
* Propionyladenylate <=> Propanoate. ATP + Propanoate <=> Diphosphate + Propionyladenylate (R01354, EC 6.2.1.1). Catalysed by acetyl-CoA synthetase: FOF60_18805, acsA.
* Propanoyl-CoA => 2-Oxobutanoate. 2 Oxidized ferredoxin + 2-Oxobutanoate + CoA <=> 2 Reduced ferredoxin + Propanoyl-CoA + CO2 + 2 H+ (R01199, EC 1.2.7.1). Catalysed by pyruvate ferredoxin oxidoreductase alpha subunit: FOF60_07515; pyruvate ferredoxin oxidoreductase gamma subunit: FOF60_07510.
* Propanoyl phosphate <=> Propanoyl-CoA. Propanoyl-CoA + Orthophosphate <=> Propanoyl phosphate + CoA (R00921, EC 2.3.1.8). Catalysed by phosphate acetyltransferase: pta (FOF60_23590); putative phosphotransacetylase: FOF60_13485.
* 2-Oxobutanoate <=> Propanoyl-CoA. 2-Oxobutanoate + CoA <=> Propanoyl-CoA + Formate (R06987, EC 2.3.1.54). Catalysed by formate C-acetyltransferase: pflB (FOF60_14850).
* Thiamin diphosphate + 2-Oxobutanoate => 2-(alpha-Hydroxypropyl)thiamine diphosphate. 2-Oxobutanoate + Thiamin diphosphate <=> 2-(alpha-Hydroxypropyl)thiamine diphosphate + CO2 (R10996, EC 1.2.4.4). Catalysed by 2-oxoisovalerate dehydrogenase E1 component subunit alpha: FOF60_16735; 2-oxoisovalerate dehydrogenase E1 component subunit beta: FOF60_09445, FOF60_16730.
* 2-(alpha-Hydroxypropyl)thiamine diphosphate + Enzyme N6-(lipoyl)lysine <=> Enzyme N6-(S-propyldihydrolipoyl)lysine + Thiamin diphosphate (R10997, EC 1.2.4.4). Catalysed by 2-oxoisovalerate dehydrogenase E1 component subunit alpha: FOF60_16735; 2-oxoisovalerate dehydrogenase E1 component subunit beta: FOF60_09445, FOF60_16730.
* Enzyme N6-(S-propyldihydrolipoyl)lysine => Enzyme N6-(dihydrolipoyl)lysine + Propanoyl-CoA. Propanoyl-CoA + Enzyme N6-(dihydrolipoyl)lysine <=> CoA + Enzyme N6-(S-propyldihydrolipoyl)lysine (R10998, EC 2.3.1.168). Catalysed by 2-oxoisovalerate dehydrogenase E2 component (dihydrolipoyl transacylase): FOF60_16725.
* Enzyme N6-(dihydrolipoyl)lysine => Enzyme N6-(lipoyl)lysine. Enzyme N6-(dihydrolipoyl)lysine + NAD+ <=> Enzyme N6-(lipoyl)lysine + NADH + H+ (R07618, EC 1.8.1.4). Catalysed by dihydrolipoyl dehydrogenase: lpdA (FOF60_07900), lpdA (FOF60_16740).
* Propanoate <=> Propanoyl phosphate. ATP + Propanoate <=> ADP + Propanoyl phosphate (R01353, EC 2.7.2.1). Catalysed by acetate kinase: FOF60_18745.
* beta-Alanine <=> 3-Oxopropanoate. beta-Alanine + 2-Oxoglutarate <=> 3-Oxopropanoate + L-Glutamate (R00908, EC 2.6.1.19). Catalysed by 4-aminobutyrate aminotransferase / (S)-3-amino-2-methylpropionate transaminase / 5-aminovalerate transaminase: gabT (FOF60_15360).
* Acetyl-CoA => Malonyl-CoA. ATP + Acetyl-CoA + HCO3- <=> ADP + Orthophosphate + Malonyl-CoA (R00742, EC 6.4.1.2). Catalysed by acetyl-CoA carboxylase, biotin carboxylase subunit: FOF60_08195, accC (FOF60_16840); acetyl-CoA carboxylase carboxyl transferase subunit alpha: accA (FOF60_18600); acetyl-CoA carboxylase carboxyl transferase subunit beta: accD (FOF60_18605).
* Succinate <=> Succinyl-CoA. ATP + Succinate + CoA <=> ADP + Orthophosphate + Succinyl-CoA (R00405, EC 6.2.1.5). Catalysed by succinyl-CoA synthetase alpha subunit: sucD (FOF60_08670); succinyl-CoA synthetase beta subunit: sucC (FOF60_08665).
* 2-Hydroxybutanoic acid <=> 2-Oxobutanoate. 2-Hydroxybutanoic acid + NAD+ <=> 2-Oxobutanoate + NADH + H+ (R01000, EC 1.1.1.27). Catalysed by L-lactate dehydrogenase: FOF60_17135.
* Glycerone phosphate => Methylglyoxal. Glycerone phosphate <=> Methylglyoxal + Orthophosphate (R01016, EC 4.2.3.3). Catalysed by methylglyoxal synthase: mgsA (FOF60_15950).
* (S)-Lactaldehyde <=> Methylglyoxal. (S)-Lactaldehyde + NADP+ <=> Methylglyoxal + NADPH + H+ (R02260, EC 1.1.1.283). Catalysed by methylglyoxal/glyoxal reductase: FOF60_05425, FOF60_05580.

The pathway described above: Propanoate metabolism - Mesobacillus jeotgali
KEGG pathway mjo00640
Class: Metabolism > Carbohydrate metabolism
